L-arginine biosynthesis in Pseudonocardia hierapolitana

Class: Amino-acid biosynthesis. Proteins placed by automatic annotation (unreviewed entries).

Sub-pathway: N(2)-acetyl-L-ornithine from L-glutamate
Step 1 of 4: amino-acid N-acetyltransferase (EC 2.3.1.1); glutamate N-acetyltransferase (EC 2.3.1.35). Genes: argJ (FHX44_116155, A0A561SZD7)
  L-glutamate + acetyl-CoA = N-acetyl-L-glutamate + CoA + H(+) [RHEA:24292]
  N(2)-acetyl-L-ornithine + L-glutamate = N-acetyl-L-glutamate + L-ornithine [RHEA:15349]
Step 2 of 4: acetylglutamate kinase (EC 2.7.2.8). Genes: argB (FHX44_116156, A0A561SZB6)
  N-acetyl-L-glutamate + ATP = N-acetyl-L-glutamyl 5-phosphate + ADP [RHEA:14629]
Step 3 of 4: N-acetyl-gamma-glutamyl-phosphate reductase (EC 1.2.1.38). Genes: argC (FHX44_116154, A0A561SZB9)
  N-acetyl-L-glutamate 5-semialdehyde + phosphate + NADP(+) = N-acetyl-L-glutamyl 5-phosphate + NADPH + H(+) [RHEA:21588]
Step 4 of 4: acetylornithine transaminase (EC 2.6.1.11). Genes: argD (FHX44_116157, A0A561SZC3)
  N(2)-acetyl-L-ornithine + 2-oxoglutarate = N-acetyl-L-glutamate 5-semialdehyde + L-glutamate [RHEA:18049]

Sub-pathway: carbamoyl phosphate from bicarbonate
Step 1 of 1: carbamoyl-phosphate synthase (glutamine-hydrolyzing) (EC 6.3.5.5). Genes: carA (FHX44_116966, A0A561T1N2)
  hydrogencarbonate + L-glutamine + 2 ATP + H2O = carbamoyl phosphate + L-glutamate + 2 ADP + phosphate + 2 H(+) [RHEA:18633]
  L-glutamine + H2O = L-glutamate + NH4(+) [RHEA:15889]
Step 1 of 1: carbamoyl-phosphate synthase (glutamine-hydrolyzing) (EC 6.3.5.5); carbamoyl-phosphate synthase (ammonia) (EC 6.3.4.16). Genes: carB (FHX44_116967, A0A561T1P0)
  hydrogencarbonate + L-glutamine + 2 ATP + H2O = carbamoyl phosphate + L-glutamate + 2 ADP + phosphate + 2 H(+) [RHEA:18633]
  hydrogencarbonate + NH4(+) + 2 ATP = carbamoyl phosphate + 2 ADP + phosphate + 2 H(+) [RHEA:18029]

Sub-pathway: L-arginine from L-ornithine and carbamoyl phosphate
Step 2 of 3: argininosuccinate synthase (EC 6.3.4.5). Genes: argG (FHX44_116160, A0A561SZE0)
  L-citrulline + L-aspartate + ATP = 2-(N(omega)-L-arginino)succinate + AMP + diphosphate + H(+) [RHEA:10932]
Step 3 of 3: argininosuccinate lyase (EC 4.3.2.1). Genes: argH (FHX44_116161, A0A561SZD4)
  2-(N(omega)-L-arginino)succinate = fumarate + L-arginine [RHEA:24020]

Not placed at a step:
Other members. Genes: argR (FHX44_116159, A0A561SZF2)
